Path2Models BMID000000142047: Biotin metabolism
Organism: Candida albicans (strain SC5314 / ATCC MYA-2876)
6 reactions and 7 genes.
The model assigns no subsystems; reactions are grouped by the KEGG pathway of their KEGG reaction, so a group may be only a fragment of its pathway. Arrows are two-way because the pipeline did not curate directions.

1. Biotinyl-5'-AMP:apo-[carboxylase] ligase (AMP-forming), EC 6.3.4.10, 6.3.4.11, 6.3.4.15, 6.3.4.9
   H(+) + AMP + Holo-[carboxylase] <-> biotinyl-5'-AMP + Apo-[carboxylase]  (intracellular)
   Genes: CaO19_7645

2. biotin:CoA ligase (AMP-forming), EC 6.2.1.11, 6.3.4.10, 6.3.4.11, 6.3.4.15, 6.3.4.9
   H(+) + ATP + biotin <-> diphosphate(3-) + biotinyl-5'-AMP  (intracellular)
   Genes: CaO19_7645

3. dethiobiotin:sulfur sulfurtransferase, EC 2.8.1.6
   2 H(+) + dethiobiotin(1-) + 2 S-adenosyl-L-methionine + 2 e(-) + a sulfur acceptor <-> biotin + 2 5'-deoxyadenosine + 2 L-methionine zwitterion  (intracellular)
   Genes: CaO19_10124 or CaO19_2593

4. S-Adenosyl-L-methionine:8-amino-7-oxononanoate aminotransferase, EC 2.6.1.62
   8-amino-7-oxononanoic acid zwitterion + S-adenosyl-L-methionine <-> 7,8-diaminononanoate cation + S-adenosyl-4-methylthio-2-oxobutanoate  (intracellular)
   Genes: CaO19_10122 or CaO19_2591

5. glutaryl-[acp]-methyl-ester:malonyl-[acyl-carrier protein] C-acyltransferase (decarboxylating), EC 2.3.1.179, 2.3.1.41
   CO(2) + holo-[acyl-carrier protein] + 3-Ketopimeloyl-[acp] methyl ester <-> carboxyacetyl-[acyl-carrier protein] + Glutaryl-[acp] methyl ester  (intracellular)
   Genes: CaO19_13398 or CaO19_5977

6. malonyl-[acyl-carrier protein]-methyl-ester:malonyl-[acyl-carrier protein] C-acyltransferase, EC 2.3.1.179, 2.3.1.41
   CO(2) + holo-[acyl-carrier protein] + 3-Ketoglutaryl-[acp] methyl ester <-> carboxyacetyl-[acyl-carrier protein] + Malonyl-[acp] methyl ester  (intracellular)
   Genes: CaO19_13398 or CaO19_5977

Genes: CaO19_7645, CaO19_10124, CaO19_2593, CaO19_10122, CaO19_2591, CaO19_13398, CaO19_5977